Peptidoglycan biosynthesis - Hymenobacter jejuensis
KEGG pathway hyj00550
Organism: Hymenobacter jejuensis (Prokaryotes > Bacteria > Bacteroidota > Hymenobacter)
Derived from the reference map by orthology, which does not show that the pathway is active here.
Class: Metabolism > Glycan biosynthesis and metabolism

Reactions:
  UDP-N-acetyl-alpha-D-glucosamine => UDP-N-acetyl-3-(1-carboxyvinyl)-D-glucosamine. Phosphoenolpyruvate + UDP-N-acetyl-alpha-D-glucosamine <=> UDP-N-acetyl-3-(1-carboxyvinyl)-D-glucosamine + Orthophosphate (R00660, EC 2.5.1.7). Catalysed by UDP-N-acetylglucosamine 1-carboxyvinyltransferase: murA (FHG12_20420).
  UDP-N-acetyl-3-(1-carboxyvinyl)-D-glucosamine => UDP-N-acetylmuramate. UDP-N-acetylmuramate + NAD+ <=> UDP-N-acetyl-3-(1-carboxyvinyl)-D-glucosamine + NADH + H+ (R03191, EC 1.3.1.98). Catalysed by UDP-N-acetylmuramate dehydrogenase: murB (FHG12_16945).
  UDP-N-acetylmuramate => UDP-N-acetylmuramoyl-L-alanine. ATP + UDP-N-acetylmuramate + L-Alanine <=> ADP + Orthophosphate + UDP-N-acetylmuramoyl-L-alanine (R03193, EC 6.3.2.8). Catalysed by UDP-N-acetylmuramate--alanine ligase: FHG12_02735.
  UDP-N-acetylmuramoyl-L-alanine => UDP-N-acetylmuramoyl-L-alanyl-D-glutamate. ATP + UDP-N-acetylmuramoyl-L-alanine + D-Glutamate <=> ADP + Orthophosphate + UDP-N-acetylmuramoyl-L-alanyl-D-glutamate (R02783, EC 6.3.2.9). Catalysed by UDP-N-acetylmuramoylalanine--D-glutamate ligase: murD (FHG12_02750).
  UDP-N-acetylmuramoyl-L-alanyl-gamma-D-glutamyl-L-lysine + D-Alanyl-D-alanine => UDPMurNAc(oyl-L-Ala-D-gamma-Glu-L-Lys-D-Ala-D-Ala). ATP + UDP-N-acetylmuramoyl-L-alanyl-gamma-D-glutamyl-L-lysine + D-Alanyl-D-alanine <=> ADP + Orthophosphate + UDPMurNAc(oyl-L-Ala-D-gamma-Glu-L-Lys-D-Ala-D-Ala) (R04573, EC 6.3.2.10). Catalysed by Alr-MurF fusion protein: FHG12_06395; UDP-N-acetylmuramoyl-tripeptide--D-alanyl-D-alanine ligase: FHG12_10725.
  UDPMurNAc(oyl-L-Ala-D-gamma-Glu-L-Lys-D-Ala-D-Ala) + di-trans,poly-cis-Undecaprenyl phosphate => MurAc(oyl-L-Ala-D-gamma-Glu-L-Lys-D-Ala-D-Ala)-diphospho-undecaprenol. UDPMurNAc(oyl-L-Ala-D-gamma-Glu-L-Lys-D-Ala-D-Ala) + di-trans,poly-cis-Undecaprenyl phosphate <=> UMP + MurAc(oyl-L-Ala-D-gamma-Glu-L-Lys-D-Ala-D-Ala)-diphospho-undecaprenol (R05629, EC 2.7.8.13). Catalysed by phospho-N-acetylmuramoyl-pentapeptide-transferase: FHG12_02755.
  MurAc(oyl-L-Ala-D-gamma-Glu-L-Lys-D-Ala-D-Ala)-diphospho-undecaprenol => Undecaprenyl-diphospho-N-acetylmuramoyl-(N-acetylglucosamine)-L-alanyl-gamma-D-glutamyl-L-lysyl-D-alanyl-D-alanine. MurAc(oyl-L-Ala-D-gamma-Glu-L-Lys-D-Ala-D-Ala)-diphospho-undecaprenol + UDP-N-acetyl-alpha-D-glucosamine <=> Undecaprenyl-diphospho-N-acetylmuramoyl-(N-acetylglucosamine)-L-alanyl-gamma-D-glutamyl-L-lysyl-D-alanyl-D-alanine + UDP (R05662, EC 2.4.1.227). Catalysed by UDP-N-acetylglucosamine--N-acetylmuramyl-(pentapeptide) pyrophosphoryl-undecaprenol N-acetylglucosamine transferase: murG (FHG12_02740).
  UDP-N-acetylmuramoyl-L-alanyl-D-glutamate => UDP-N-acetylmuramoyl-L-alanyl-gamma-D-glutamyl-meso-2,6-diaminopimelate. ATP + UDP-N-acetylmuramoyl-L-alanyl-D-glutamate + meso-2,6-Diaminoheptanedioate <=> ADP + Orthophosphate + UDP-N-acetylmuramoyl-L-alanyl-gamma-D-glutamyl-meso-2,6-diaminopimelate (R02788, EC 6.3.2.13). Catalysed by UDP-N-acetylmuramoyl-L-alanyl-D-glutamate--2,6-diaminopimelate ligase: FHG12_02765.
  UDP-N-acetylmuramoyl-L-alanyl-gamma-D-glutamyl-meso-2,6-diaminopimelate + D-Alanyl-D-alanine => UDP-N-acetylmuramoyl-L-alanyl-D-glutamyl-6-carboxy-L-lysyl-D-alanyl-D-alanine. ATP + UDP-N-acetylmuramoyl-L-alanyl-gamma-D-glutamyl-meso-2,6-diaminopimelate + D-Alanyl-D-alanine <=> ADP + Orthophosphate + UDP-N-acetylmuramoyl-L-alanyl-D-glutamyl-6-carboxy-L-lysyl-D-alanyl-D-alanine (R04617, EC 6.3.2.10). Catalysed by Alr-MurF fusion protein: FHG12_06395; UDP-N-acetylmuramoyl-tripeptide--D-alanyl-D-alanine ligase: FHG12_10725.
  UDP-N-acetylmuramoyl-L-alanyl-D-glutamyl-6-carboxy-L-lysyl-D-alanyl-D-alanine + di-trans,poly-cis-Undecaprenyl phosphate => Undecaprenyl-diphospho-N-acetylmuramoyl-L-alanyl-D-glutamyl-meso-2,6-diaminopimeloyl-D-alanyl-D-alanine. UDP-N-acetylmuramoyl-L-alanyl-D-glutamyl-6-carboxy-L-lysyl-D-alanyl-D-alanine + di-trans,poly-cis-Undecaprenyl phosphate <=> UMP + Undecaprenyl-diphospho-N-acetylmuramoyl-L-alanyl-D-glutamyl-meso-2,6-diaminopimeloyl-D-alanyl-D-alanine (R05630, EC 2.7.8.13). Catalysed by phospho-N-acetylmuramoyl-pentapeptide-transferase: FHG12_02755.
  Undecaprenyl-diphospho-N-acetylmuramoyl-L-alanyl-D-glutamyl-meso-2,6-diaminopimeloyl-D-alanyl-D-alanine => Undecaprenyl-diphospho-N-acetylmuramoyl-(N-acetylglucosamine)-L-alanyl-D-glutamyl-meso-2,6-diaminopimeloyl-D-alanyl-D-alanine. Undecaprenyl-diphospho-N-acetylmuramoyl-L-alanyl-D-glutamyl-meso-2,6-diaminopimeloyl-D-alanyl-D-alanine + UDP-N-acetyl-alpha-D-glucosamine <=> Undecaprenyl-diphospho-N-acetylmuramoyl-(N-acetylglucosamine)-L-alanyl-D-glutamyl-meso-2,6-diaminopimeloyl-D-alanyl-D-alanine + UDP (R05032, EC 2.4.1.227). Catalysed by UDP-N-acetylglucosamine--N-acetylmuramyl-(pentapeptide) pyrophosphoryl-undecaprenol N-acetylglucosamine transferase: murG.
  UDP-N-acetyl-3-(1-carboxyvinyl)-D-glucosamine => UDP-N-acetylmuramate. UDP-N-acetylmuramate + NADP+ <=> UDP-N-acetyl-3-(1-carboxyvinyl)-D-glucosamine + NADPH + H+ (R03192, EC 1.3.1.98). Catalysed by UDP-N-acetylmuramate dehydrogenase: murB.
  D-Alanine <=> D-Alanyl-D-alanine. ATP + 2 D-Alanine <=> ADP + Orthophosphate + D-Alanyl-D-alanine (R01150, EC 6.3.2.4). Catalysed by D-alanine-D-alanine ligase: FHG12_02245.
  trans,trans-Farnesyl diphosphate => di-trans,poly-cis-Undecaprenyl diphosphate. trans,trans-Farnesyl diphosphate + 8 Isopentenyl diphosphate <=> di-trans,poly-cis-Undecaprenyl diphosphate + 8 Diphosphate (R06447, EC 2.5.1.31). Catalysed by undecaprenyl diphosphate synthase: FHG12_06290.
  di-trans,poly-cis-Undecaprenyl diphosphate => di-trans,poly-cis-Undecaprenyl phosphate. di-trans,poly-cis-Undecaprenyl diphosphate + H2O <=> di-trans,poly-cis-Undecaprenyl phosphate + Orthophosphate (R05627, EC 3.6.1.27). Catalysed by undecaprenyl-diphosphatase: FHG12_14005.

Other genes on the map:
  mtgA (FHG12_18995): monofunctional biosynthetic peptidoglycan transglycosylase [K03814; EC 2.4.99.28]
  FHG12_12980: penicillin-binding protein [K05366; EC 2.4.99.28, 3.4.16.4]
  FHG12_06635: penicillin-binding protein [K05366; EC 2.4.99.28, 3.4.16.4]
  pbpC (FHG12_04740): penicillin-binding protein 1C [K05367; EC 2.4.99.28]
  FHG12_19215: peptidoglycan glycosyltransferase [K05515; EC 3.4.16.4]
  mrdA (FHG12_05560): penicillin-binding protein 2 [K05515; EC 3.4.16.4]
  FHG12_02770: PASTA domain-containing protein [K03587; EC 3.4.16.4]
  FHG12_14155: hypothetical protein [K07259; EC 3.4.16.4, 3.4.21.-]
